AGORA2 Clostridium pasteurianum BC1: Peptide metabolism
Organism: Clostridium pasteurianum BC1
18 reactions and 3 genes.

reaction | equation | compartment | EC | gene rule | PMID
ALAASP1c: Hydrolysis of L-alanyl-L-aspartate | L-alanyl-L-aspartate + H2O <-> L-alanine + L-aspartate | cytosol | 3.4.11.23 | (CLOPA_RS05595 or CLOPA_RS21185) or CLOPA_RS13370 | -
ALAGLN1c: Hydrolysis of L-alanyl-L-glutamine | L-alanyl-L-glutamine + H2O <-> L-alanine + L-glutamine | cytosol | 3.4.11.23 | (CLOPA_RS21185 or CLOPA_RS05595) or CLOPA_RS13370 | -
ALAGLU1c: Hydrolysis of L-alanyl-L-glutamate | L-alanyl-L-glutamate + H2O <-> L-alanine + L-glutamate | cytosol | 3.4.11.23 | (CLOPA_RS21185 or CLOPA_RS05595) or CLOPA_RS13370 | -
ALAGLY1c: Hydrolysis of L-alanylglycine | L-alanylglycine + H2O <-> L-alanine + Glycine | cytosol | 3.4.11.23 | (CLOPA_RS05595 or CLOPA_RS21185) or CLOPA_RS13370 | -
ALAHIS1c: Hydrolysis of L-alanyl-L-histidine | L-alanyl-L-histidine + H2O <-> L-alanine + L-histidine | cytosol | 3.4.11.23 | (CLOPA_RS05595 or CLOPA_RS21185) or CLOPA_RS13370 | -
ALALEU1c: Hydrolysis of L-alanyl-L-leucine | L-alanyl-L-leucine + H2O <-> L-alanine + L-leucine | cytosol | 3.4.11.23 | (CLOPA_RS21185 or CLOPA_RS05595) or CLOPA_RS13370 | -
ALATHR1c: Hydrolysis of L-alanyl-L-threonine | L-alanyl-L-threonine + H2O <-> L-alanine + L-threonine | cytosol | 3.4.11.23 | (CLOPA_RS05595 or CLOPA_RS21185) or CLOPA_RS13370 | -
METALA1c: Hydrolysis of L-methionyl-L-alanine | H2O + L-methionyl-L-alanine <-> L-alanine + L-methionine | cytosol | 3.4.11.23 | (CLOPA_RS21185 or CLOPA_RS05595) or CLOPA_RS13370 | -
GLYMET1c: Hydrolysis of Glycyl-L-methionine | Glycyl-L-methionine + H2O <-> Glycine + L-methionine | cytosol | 3.4.11.23 | (CLOPA_RS21185 or CLOPA_RS05595) or CLOPA_RS13370 | -
GLYASN1c: Hydrolysis of Glycyl-L-asparagine | Glycyl-L-asparagine + H2O <-> L-asparagine + Glycine | cytosol | 3.4.11.23 | (CLOPA_RS21185 or CLOPA_RS05595) or CLOPA_RS13370 | -
GLYASP1c: Hydrolysis of Glycyl-L-aspartate | Glycyl-L-aspartate + H2O <-> L-aspartate + Glycine | cytosol | 3.4.11.23 | (CLOPA_RS05595 or CLOPA_RS21185) or CLOPA_RS13370 | -
GLYGLN1c: Hydrolysis of Glycyl-L-glutamine | Glycyl-L-glutamine + H2O <-> L-glutamine + Glycine | cytosol | 3.4.11.23 | (CLOPA_RS05595 or CLOPA_RS21185) or CLOPA_RS13370 | -
GLYGLU1c: Hydrolysis of Glycyl-L-glutamate | Glycyl-L-glutamate + H2O <-> L-glutamate + Glycine | cytosol | 3.4.11.23 | (CLOPA_RS21185 or CLOPA_RS05595) or CLOPA_RS13370 | -
GLYLEUHYDROc: Hydrolysis of Glycylleucine | Glycylleucine + H2O <-> Glycine + L-leucine | cytosol | 3.4.11.2 | (CLOPA_RS05595 or CLOPA_RS21185) or CLOPA_RS13370 | -
GLYPHEHYc: Hydrolysis of Glycylphenylalanine | Glycylphenylalanine + H2O <-> Glycine + L-phenylalanine | cytosol | 3.4.11.2 | (CLOPA_RS21185 or CLOPA_RS05595) or CLOPA_RS13370 | -
GLYPROPRO1c: Hydrolysis of Prolylglycine | Glycylproline + H2O <-> Glycine + L-proline | cytosol | 3.4.13.18 | (CLOPA_RS21185 or CLOPA_RS05595) or CLOPA_RS13370 | -
GLYTYR1c: Hydrolysis of Glycyl-L-tyrosine | Glycyl-L-tyrosine + H2O <-> Glycine + L-tyrosine | cytosol | 3.4.11.23 | (CLOPA_RS05595 or CLOPA_RS21185) or CLOPA_RS13370 | -
AMPTASEGC: Gly-Cys aminopeptidase | Gly-Cys + H2O -> L-cysteine + Glycine | cytosol | - | (CLOPA_RS05595 or CLOPA_RS21185) or CLOPA_RS13370 | -